Glycerophospholipid metabolism in unclassified Flavonifractor (metagenomic species pangenome msp_0442)
Subsystem of Gut microbiome atlas model msp_0442, a genome-scale metabolic model of unclassified Flavonifractor (metagenomic species pangenome msp_0442). It holds 8 reactions.
The model file names no subsystems; reactions are grouped by the subsystem or pathway that their identifiers have in BiGG, VMH, KEGG or MetaCyc, so a group may be only a fragment of its pathway.

- NADH + H+ + Glycerone-phosphate -> NAD + Glycerol-3-phosphate in the cytosol. sn-Glycerol-3-phosphate:NAD+ 2-oxidoreductase (EC 1.1.1.8, 1.1.1.94, 1.1.1.261), no gene assigned.
- Glycerol-3-phosphate + CDP-diacylglycerol -> CMP + Phosphatidylglycerophosphate in the cytosol. CDPdiacylglycerol:sn-glycerol-3-phosphate 3-phosphatidyltransferase (EC 2.7.8.5), no gene assigned.
- H2O + Glycerophosphocholine -> Glycerol-3-phosphate + Choline in the cytosol. sn-Glycero-3-phosphocholine glycerophosphohydrolase (EC 3.1.4.2, 3.1.4.46), no gene assigned.
- H2O + Glycerophosphoethanolamine -> Glycerol-3-phosphate + Aminoethanol in the cytosol. sn-Glycero-3-phosphoethanolamine glycerophosphohydrolase (EC 3.1.4.2, 3.1.4.46), no gene assigned.
- Aminoethanol -> NH3 + Acetaldehyde in the cytosol. Ethanolamine ammonia-lyase (EC 4.3.1.7), no gene assigned.
- CTP + 1,2-diacyl-sn-glycerol 3-phosphate <-> PPi + CDP-diacylglycerol in the cytosol. CTP:phosphatidate cytidyltransferase (EC 2.7.7.41), no gene assigned.
- CDP-diacylglycerol + Phosphatidylglycerol -> CMP + Cardiolipin in the cytosol. rxn06081 (EC 2.7.8.-), no gene assigned.
- 2 Phosphatidylglycerol <-> Glycerol + Cardiolipin in the cytosol. cardiolipin synthase (EC 2.7.8.-), no gene assigned.